3-deoxy-D-manno-octulosonate biosynthesis in Mesorhizobium alhagi CCNWXJ12-2

Class: Carbohydrate biosynthesis. Proteins placed by automatic annotation (unreviewed entries).

Sub-pathway: 3-deoxy-D-manno-octulosonate from D-ribulose 5-phosphate
Step 2 of 3: 3-deoxy-8-phosphooctulonate synthase (EC 2.5.1.55). Genes: kdsA (MAXJ12_22351, H0HWB0)
  D-arabinose 5-phosphate + phosphoenolpyruvate + H2O = 3-deoxy-alpha-D-manno-2-octulosonate-8-phosphate + phosphate [RHEA:14053]
